# ABC transporters - Flavobacterium sangjuense
KEGG pathway fsn02010
Organism: Flavobacterium sangjuense (Prokaryotes > Bacteria > Bacteroidota > Flavobacterium)
Projected from a reference pathway through KEGG orthologs, so not all of it need apply to this organism.
Class: Environmental Information Processing > Membrane transport

[Interactions and regulation (reference wiring, genes placed by orthology)]
  Lipopolysaccharide is linked to the complex of btuD_2 + GS03_01385 [wzm] (relation type not given).
  Lipoprotein is linked to the complex of lolD + lolE_1/lolE_2 (relation type not given).
  Lipopolysaccharide is linked to the complex of lptB + GS03_02510 [lptG] + GS03_02341 [lptF] (relation type not given).
  Phospholipid is linked to the complex of mkl_1/mkl_2 + mlaE_1/mlaE_2 + GS03_01771 [mlaD]/GS03_02024 [mlaD] (relation type not given).

[Genes]
  GS03_01771: hypothetical protein [K02067]
  GS03_02024: hypothetical protein [K02067]
  mlaE_1 (GS03_01144): putative phospholipid ABC transporter permease protein MlaE [K02066]
  mlaE_2 (GS03_02022): putative phospholipid ABC transporter permease protein MlaE [K02066]
  mkl_1 (GS03_01143): putative ribonucleotide transport ATP-binding protein mkl [K02065]
  mkl_2 (GS03_02023): putative ribonucleotide transport ATP-binding protein mkl [K02065]
  GS03_01385: hypothetical protein [K09690]
  btuD_2 (GS03_01386): Vitamin B12 import ATP-binding protein BtuD [K09691; EC 7.5.2.14]
  lolE_1 (GS03_00444): Lipoprotein-releasing system transmembrane protein LolE [K09808]
  lolE_2 (GS03_01093): Lipoprotein-releasing system transmembrane protein LolE [K09808]
  lolD (GS03_01807): Lipoprotein-releasing system ATP-binding protein LolD [K09810; EC 7.6.2.-]
  GS03_02341: hypothetical protein [K07091]
  GS03_02510: hypothetical protein [K11720]
  lptB (GS03_01420): Lipopolysaccharide export system ATP-binding protein LptB [K06861; EC 7.5.2.5]
  ftsX (GS03_00873): Cell division protein FtsX [K09811]
  ftsE (GS03_01328): Cell division ATP-binding protein FtsE [K09812]
  msbA (GS03_02684): Lipid A export ATP-binding/permease protein MsbA [K11085; EC 7.5.2.6]
  yheI (GS03_02613): putative multidrug resistance ABC transporter ATP-binding/permease protein YheI [K18889]
  GS03_01966: Putative multidrug export ATP-binding/permease protein [K18890]
